DNA replication in Nannizzia gypsea CBS 118893

Class: Genetic information processing. Proteins placed by automatic annotation (unreviewed entries).

Member: ribonucleoside-diphosphate reductase (EC 1.17.4.1). Genes: MGYG_01853 (E5R3Z2)
  a 2'-deoxyribonucleoside 5'-diphosphate + [thioredoxin]-disulfide + H2O = a ribonucleoside 5'-diphosphate + [thioredoxin]-dithiol [RHEA:23252]
